Organism: Marchantia polymorpha
Source: MapMan bin assignment (MapMan store resource 538)

Rhamnosyltransferase (2):
mapoly0014s0149 mapoly0033s0138

Beta-1,4-galactosyltransferase (6):
mapoly0045s0137, mapoly0001s0176, mapoly0045s0145, mapoly0068s0056, mapoly0112s0054, mapoly0042s0120

MapMan bin: Cell wall organisation > pectin > rhamnogalacturonan I > biosynthesis
Identifier: 21.3.2.1
Parent bin: Cell wall organisation > pectin > rhamnogalacturonan I
Child terms with annotated genes: Cell wall organisation > pectin > rhamnogalacturonan I > biosynthesis > rhamnosyltransferase (RRT) (2); Cell wall organisation > pectin > rhamnogalacturonan I > biosynthesis > beta-1,4-galactosyltransferase (GALS) (6)
